Organism: Tetrapisispora phaffii CBS 4417. Proteins placed by automatic annotation (unreviewed entries).

Sub-pathway: lanosterol from farnesyl diphosphate
Step 1 of 3: squalene synthase (EC 2.5.1.21). Genes: TPHA0C04820 (TPHA_0C04820, G8BQW9), TPHA0I00370 (TPHA_0I00370, G8BXB6)
  2 (2E,6E)-farnesyl diphosphate + NADPH + H(+) = squalene + 2 diphosphate + NADP(+) [RHEA:32295]
  2 (2E,6E)-farnesyl diphosphate + NADH + H(+) = squalene + 2 diphosphate + NAD(+) [RHEA:32299]
Step 2 of 3: squalene monooxygenase (EC 1.14.14.17). Genes: TPHA0E03160 (TPHA_0E03160, G8BU28)
  squalene + reduced [NADPH--hemoprotein reductase] + O2 = (S)-2,3-epoxysqualene + oxidized [NADPH--hemoprotein reductase] + H2O + H(+) [RHEA:25282]

Pathway: lanosterol biosynthesis (terpene metabolism) in Tetrapisispora phaffii CBS 4417.
